Regulon: AA53G00904 targets
Species: Aethionema arabicum
Database: PlantRegMap
Method: promoter motif matches that lie in conserved elements or pass the FunTFBS conservation filter

Targets with a functional binding site (FunTFBS) (27):
AA107G00006 AA116G00001 AA123G00051 AA136G00002 AA1G00076 AA1G00113 AA25G00119 AA26G00229 AA26G00792 AA29G00326 AA31G00818 AA32G00482 AA32G01095 AA37G00096 AA44G00335 AA56G00066 AA570G00002 AA60G00240 AA60G00241 AA60G00242 AA60G00243 AA60G00244 AA60G00245 AA61G00663 AA78G00011
AA8G00099 AA93G00194

Targets with a motif in a conserved element (234):
AA101G00001, AA1026G00001, AA102G00082, AA102G00304, AA10G00012, AA10G00048, AA10G00090, AA10G00301, AA11G00054, AA123G00008, AA123G00009, AA124G00009, AA124G00013, AA12G00008, AA12G00043, AA12G00047, AA12G00072, AA134G00016, AA13G00028, AA13G00137, AA143G00011, AA150G00001, AA154G00008, AA15G00163, AA16G00026,
AA17G00111, AA17G00133, AA189G00002, AA18G00022, AA18G00040, AA18G00230, AA19G00317, AA19G00334, AA1G00037, AA1G00070, AA1G00122, AA20G00117, AA20G00118, AA20G00119, AA20G00120, AA20G00121, AA20G00122, AA20G00123, AA20G00124, AA20G00125, AA210G00002, AA213G00001, AA21G00042, AA21G00062, AA21G00067,
AA21G00114, AA21G00301, AA21G00319, AA21G00514, AA21G00515, AA21G00516, AA21G00517, AA21G00518, AA21G00519, AA22G00107, AA244G00008, AA25G00016, AA25G00025, AA25G00061, AA25G00100, AA25G00142, AA25G00154, AA26G00012, AA26G00038, AA26G00069, AA26G00121, AA26G00129, AA26G00152, AA26G00368, AA26G00494,
AA26G00607, AA26G00640, AA26G00648, AA26G00651, AA271G00004, AA27G00036, AA298G00002, AA29G00038, AA29G00131, AA29G00132, AA29G00293, AA29G00300, AA29G00301, AA2G00092, AA2G00095, AA2G00140, AA2G00149, AA2G00189, AA30G00099, AA30G00100, AA30G00101, AA30G00110, AA30G00162, AA30G00165, AA30G00247,
AA30G00282, AA30G00338, AA31G00031, AA31G00140, AA31G00141, AA31G00384, AA31G00448, AA31G00463, AA31G00730, AA31G00885, AA326G00006, AA32G00011, AA32G00032, AA32G00193, AA32G00246, AA32G00247, AA32G00263, AA32G00265, AA32G00269, AA32G00298, AA32G00307, AA32G00448, AA32G00454, AA32G00489, AA32G00746,
AA32G00750, AA32G00836, AA32G01034, AA32G01088, AA32G01096, AA32G01123, AA32G01163, AA35G00058, AA36G00044, AA37G00128, AA37G00129, AA38G00014, AA38G00029, AA38G00116, AA392G00001, AA39G00104, AA39G00295, AA39G00692, AA3G00082, AA3G00101, AA40G00162, AA40G00482, AA40G00676, AA41G00016, AA42G00058,
AA44G00234, AA44G00250, AA44G00273, AA44G00365, AA44G00498, AA44G00547, AA46G00219, AA4G00076, AA4G00142, AA50G00001, AA50G00016, AA50G00032, AA50G00034, AA53G00029, AA53G00317, AA53G00530, AA53G00532, AA53G00565, AA53G00583, AA53G00731, AA53G00827, AA53G00925, AA53G01015, AA53G01339, AA53G01358,
AA53G01416, AA54G00002, AA54G00043, AA54G00059, AA54G00065, AA54G00342, AA54G00352, AA54G00418, AA55G00019, AA56G00026, AA57G00304, AA586G00001, AA59G00018, AA5G00072, AA5G00085, AA5G00104, AA5G00219, AA60G00080, AA60G00194, AA60G00231, AA60G00232, AA60G00233, AA60G00234, AA61G00029, AA61G00100,
AA61G00561, AA61G00629, AA63G00010, AA63G00011, AA658G00001, AA65G00028, AA65G00074, AA65G00095, AA65G00161, AA675G00002, AA68G00028, AA6G00220, AA6G00224, AA6G00225, AA73G00019, AA78G00040, AA78G00041, AA7G00150, AA80G00010, AA81G00005, AA83G00014, AA84G00002, AA85G00014, AA89G00025, AA8G00066,
AA8G00195, AA90G00035, AA90G00036, AA90G00080, AA93G00061, AA93G00131, AA96G00022, AA993G00001, AA9G00099
